Organism: Solanum tuberosum
Source: MapMan bin assignment (Mercator4 v7, UniTato)

3 (1):
Soltu.DM.06G019670

1 (1):
Soltu.DM.01G027790

Exonuclease *(EXO1) (2):
Soltu.DM.02G014610, Soltu.DM.03G033460

MapMan bin: DNA damage response > homologous recombination repair (HR) > homology-directed repair (HDR)
Identifier: 13.4.3
Parent bin: DNA damage response > homologous recombination repair (HR)
Child terms with annotated genes: 13 > 4 > 3 > 3 (1); 13 > 4 > 3 > 1 (1); DNA damage response > homologous recombination repair (HR) > homology-directed repair (HDR) > exonuclease *(EXO1) (2)
